Organism: Paenibacillus sabinae T27. Proteins placed by automatic annotation (unreviewed entries).

Member: glutathione gamma-glutamate hydrolase (EC 3.4.19.13); gamma-glutamyltransferase (EC 2.3.2.2). Genes: PSAB_06740 (X4ZFT1)
  glutathione + H2O = L-cysteinylglycine + L-glutamate [RHEA:28807]
  an N-terminal (5-L-glutamyl)-[peptide] + an alpha-amino acid = 5-L-glutamyl amino acid + an N-terminal L-alpha-aminoacyl-[peptide] [RHEA:23904]
  an S-substituted glutathione + H2O = an S-substituted L-cysteinylglycine + L-glutamate [RHEA:59468]

Pathway: glutathione metabolism (sulfur metabolism) in Paenibacillus sabinae T27.
